MapMan bin: Solute transport > carrier-mediated transport > TOC superfamily > transport protein (TSUP)
Species: Digitaria exilis
Database: MapMan bin assignment (PLAZA 5.0)
Identifier: 24.2.6.2
Parent bin: Solute transport > carrier-mediated transport > TOC superfamily

Genes assigned to this bin (15):
- Dexi9A01G0041900
- Dexi2B01G0014540
- Dexi2B01G0009810
- Dexi2A01G0010460
- Dexi2A01G0015530
- Dexi5B01G0029570
- DexiUA01G0020110
- Dexi2B01G0014530
- Dexi2B01G0014520
- Dexi9A01G0010490
- Dexi9B01G0010030
- Dexi2A01G0015540
- Dexi9B01G0041050
- Dexi2A01G0015550
- Dexi5A01G0029380
